Pathway: Homologous recombination - Rhodococcus antarcticus
KEGG pathway rant03440
Organism: Rhodococcus antarcticus (Prokaryotes > Bacteria > Actinomycetota > Rhodococcus)
Genes are placed on KEGG's reference pathway by orthology. The organism may not use every step.
Class: Genetic Information Processing > Replication and repair

Homologous recombination (HR) is essential for the accurate repair of DNA double-strand breaks (DSBs), potentially lethal lesions. HR takes place in the late S-G2 phase of the cell cycle and involves the generation of a single-stranded region of DNA, followed by strand invasion, formation of a Holliday junction, DNA synthesis using the intact strand as a template, branch migration and resolution. It is investigated that RecA/Rad51 family proteins play a central role. The breast cancer susceptibility protein Brca2 and the RecQ helicase BLM (Bloom syndrome mutated) are tumor suppressors that maintain genome integrity, at least in part, through HR.

[Genes]
  ssb (RHODO2019_11595): single-stranded DNA-binding protein [K03111]
  RHODO2019_16685: single-stranded DNA-binding protein [K03111]
  recF (RHODO2019_16430): DNA replication/repair protein RecF [K03629]
  recO (RHODO2019_11160): DNA repair protein RecO [K03584]
  recR (RHODO2019_15415): recombination mediator RecR [K06187]
  recA (RHODO2019_05250): recombinase RecA [K03553]
  polA (RHODO2019_09450): DNA polymerase I [K02335; EC 2.7.7.7]
  ruvA (RHODO2019_06655): Holliday junction branch migration protein RuvA [K03550]
  ruvB (RHODO2019_06660): Holliday junction branch migration DNA helicase RuvB [K03551; EC 5.6.2.4]
  ruvC (RHODO2019_06650): crossover junction endodeoxyribonuclease RuvC [K01159; EC 3.1.21.10]
  recG (RHODO2019_04330): ATP-dependent DNA helicase RecG [K03655; EC 5.6.2.4]
  RHODO2019_07375: UvrD-helicase domain-containing protein [K03582; EC 3.1.11.5]
  recC (RHODO2019_07370): exodeoxyribonuclease V subunit gamma [K03583; EC 3.1.11.5]
  recD (RHODO2019_07380): exodeoxyribonuclease V subunit alpha [K03581; EC 3.1.11.5]
  dnaE (RHODO2019_09700): DNA polymerase III subunit alpha [K02337; EC 2.7.7.7]
  dnaN (RHODO2019_10785): DNA polymerase III subunit beta [K02338; EC 2.7.7.7]
  dnaN (RHODO2019_16440): DNA polymerase III subunit beta [K02338; EC 2.7.7.7]
  RHODO2019_15445: DNA polymerase III subunit gamma and tau [K02343; EC 2.7.7.7]
  RHODO2019_11295: DNA polymerase III subunit delta [K02340; EC 2.7.7.7]
  RHODO2019_15110: DNA polymerase III subunit delta' [K02341; EC 2.7.7.7]
  RHODO2019_10070: DEDD exonuclease domain-containing protein [K02342; EC 2.7.7.7]
  RHODO2019_06975: primosomal protein N' [K04066; EC 5.6.2.4]
